D-alanine biosynthesis in Kribbella pittospori

Class: Amino-acid biosynthesis. Proteins placed by automatic annotation (unreviewed entries).

Sub-pathway: D-alanine from L-alanine
Step 1 of 1: alanine racemase (EC 5.1.1.1). Genes: alr (E0H73_41520, A0A4R0K687), alr (E0H73_25540, A0A4R0KRU1)
  L-alanine = D-alanine [RHEA:20249]
